Organism: Nocardioides kongjuensis. Proteins placed by automatic annotation (unreviewed entries).

Sub-pathway: CO(2) and NH(3) from urea (urease route)
Step 1 of 1: urease (EC 3.5.1.5). Genes: BJ958_003523 (A0A852RFA5), ureC (BJ958_001326, A0A852RLN5), ureC (BJ958_003522, A0A852RRW2)
  urea + 2 H2O + H(+) = hydrogencarbonate + 2 NH4(+) [RHEA:20557]

Pathway: urea degradation (nitrogen metabolism) in Nocardioides kongjuensis.
